A KEGG organism pathway
Organism: Buteo buteo (common buzzard) (Eukaryotes > Animals > Birds > Accipitriformes)
Derived from the reference map by orthology, which does not show that the pathway is active here.
Only part of this genome's gene assignments is listed here.

## Reactions
* (1R,2S)-Naphthalene 1,2-oxide => (1R)-Hydroxy-(2R)-glutathionyl-1,2-dihydronaphthalene. (1R,2S)-Naphthalene 1,2-oxide + Glutathione <=> (1R)-Hydroxy-(2R)-glutathionyl-1,2-dihydronaphthalene (R07002, EC 2.5.1.18). Catalysed by prostaglandin-H2 D-isomerase / glutathione transferase: HPGDS (142040770); glutathione S-transferase kappa 1: GSTK1 (142033968).
* (1R,2S)-Naphthalene 1,2-oxide => 1,2-Dihydronaphthalene-1,2-diol. (1R,2S)-Naphthalene 1,2-oxide + H2O <=> 1,2-Dihydronaphthalene-1,2-diol (R07013, EC 3.3.2.9). Catalysed by microsomal epoxide hydrolase: EPHX1 (142037879), 142038036.
* 1,2-Dihydronaphthalene-1,2-diol => Naphthalene-1,2-diol. 1,2-Dihydronaphthalene-1,2-diol + NADP+ <=> Naphthalene-1,2-diol + NADPH + H+ (R07015, EC 1.3.1.20). Catalysed by dihydrodiol dehydrogenase / D-xylose 1-dehydrogenase (NADP): DHDH (142026153).
* (1S,2R)-Naphthalene 1,2-oxide => (1R)-Glutathionyl-(2R)-hydroxy-1,2-dihydronaphthalene. (1S,2R)-Naphthalene 1,2-oxide + Glutathione <=> (1R)-Glutathionyl-(2R)-hydroxy-1,2-dihydronaphthalene (R07003, EC 2.5.1.18). Catalysed by prostaglandin-H2 D-isomerase / glutathione transferase: HPGDS; glutathione S-transferase kappa 1: GSTK1.
* (1S,2R)-Naphthalene 1,2-oxide => (1S)-Hydroxy-(2S)-glutathionyl-1,2-dihydronaphthalene. (1S,2R)-Naphthalene 1,2-oxide + Glutathione <=> (1S)-Hydroxy-(2S)-glutathionyl-1,2-dihydronaphthalene (R07004, EC 2.5.1.18). Catalysed by prostaglandin-H2 D-isomerase / glutathione transferase: HPGDS; glutathione S-transferase kappa 1: GSTK1.
* (1S,2R)-Naphthalene 1,2-oxide => 1,2-Dihydronaphthalene-1,2-diol. (1S,2R)-Naphthalene 1,2-oxide + H2O <=> 1,2-Dihydronaphthalene-1,2-diol (R07014, EC 3.3.2.9). Catalysed by microsomal epoxide hydrolase: EPHX1, 142038036.
* 1-Nitronaphthalene-7,8-oxide => 1-Nitro-7-hydroxy-8-glutathionyl-7,8-dihydronaphthalene. 1-Nitronaphthalene-7,8-oxide + Glutathione <=> 1-Nitro-7-hydroxy-8-glutathionyl-7,8-dihydronaphthalene (R07023, EC 2.5.1.18). Catalysed by prostaglandin-H2 D-isomerase / glutathione transferase: HPGDS; glutathione S-transferase kappa 1: GSTK1.
* 1-Nitronaphthalene-7,8-oxide => 1-Nitro-7-glutathionyl-8-hydroxy-7,8-dihydronaphthalene. 1-Nitronaphthalene-7,8-oxide + Glutathione <=> 1-Nitro-7-glutathionyl-8-hydroxy-7,8-dihydronaphthalene (R07024, EC 2.5.1.18). Catalysed by prostaglandin-H2 D-isomerase / glutathione transferase: HPGDS; glutathione S-transferase kappa 1: GSTK1.
* 1-Nitronaphthalene-5,6-oxide => 1-Nitro-5-hydroxy-6-glutathionyl-5,6-dihydronaphthalene. 1-Nitronaphthalene-5,6-oxide + Glutathione <=> 1-Nitro-5-hydroxy-6-glutathionyl-5,6-dihydronaphthalene (R07025, EC 2.5.1.18). Catalysed by prostaglandin-H2 D-isomerase / glutathione transferase: HPGDS; glutathione S-transferase kappa 1: GSTK1.
* 1-Nitronaphthalene-5,6-oxide => 1-Nitro-5-glutathionyl-6-hydroxy-5,6-dihydronaphthalene. 1-Nitronaphthalene-5,6-oxide + Glutathione <=> 1-Nitro-5-glutathionyl-6-hydroxy-5,6-dihydronaphthalene (R07026, EC 2.5.1.18). Catalysed by prostaglandin-H2 D-isomerase / glutathione transferase: HPGDS; glutathione S-transferase kappa 1: GSTK1.
* 1-Nitronaphthalene-5,6-oxide => 1-Nitro-5,6-dihydroxy-dihydronaphthalene. 1-Nitronaphthalene-5,6-oxide + H2O <=> 1-Nitro-5,6-dihydroxy-dihydronaphthalene (R07027, EC 3.3.2.9). Catalysed by microsomal epoxide hydrolase: EPHX1, 142038036.
* Bromobenzene-3,4-oxide => 3,4-Dihydro-3-hydroxy-4-S-glutathionyl bromobenzene. Bromobenzene-3,4-oxide + Glutathione <=> 3,4-Dihydro-3-hydroxy-4-S-glutathionyl bromobenzene (R07069, EC 2.5.1.18). Catalysed by prostaglandin-H2 D-isomerase / glutathione transferase: HPGDS; glutathione S-transferase kappa 1: GSTK1.
* Bromobenzene-3,4-oxide => Bromobenzene-3,4-dihydrodiol. Bromobenzene-3,4-oxide + H2O <=> Bromobenzene-3,4-dihydrodiol (R07071, EC 3.3.2.9). Catalysed by microsomal epoxide hydrolase: EPHX1, 142038036.
* Bromobenzene-2,3-oxide => 2,3-Dihydro-2-S-glutathionyl-3-hydroxy bromobenzene. Bromobenzene-2,3-oxide + Glutathione <=> 2,3-Dihydro-2-S-glutathionyl-3-hydroxy bromobenzene (R07070, EC 2.5.1.18). Catalysed by prostaglandin-H2 D-isomerase / glutathione transferase: HPGDS; glutathione S-transferase kappa 1: GSTK1.
* Bromobenzene-2,3-oxide => Bromobenzene-2,3-dihydrodiol. Bromobenzene-2,3-oxide + H2O <=> Bromobenzene-2,3-dihydrodiol (R07072, EC 3.3.2.9). Catalysed by microsomal epoxide hydrolase: EPHX1, 142038036.
* Benzo[a]pyrene => Benzo[a]pyrene-4,5-oxide + Benzo[a]pyrene-9,10-oxide + Benzo[a]pyrene-7,8-oxide. Benzo[a]pyrene + NADPH + Oxygen + H+ <=> Benzo[a]pyrene-9,10-oxide + NADP+ + H2O (R07079, EC 1.14.14.1). Catalysed by cytochrome P450 family 1 subfamily B1: CYP1B1 (142038082).
* Benzo[a]pyrene-7,8-oxide => Benzo[a]pyrene-7,8-dihydrodiol. Benzo[a]pyrene-7,8-oxide + H2O <=> Benzo[a]pyrene-7,8-dihydrodiol (R07082, EC 3.3.2.9). Catalysed by microsomal epoxide hydrolase: EPHX1, 142038036.
* Benzo[a]pyrene-7,8-dihydrodiol => 7,8-Dihydro-7-hydroxy-8-S-glutathionyl-benzo[a]pyrene. Benzo[a]pyrene-7,8-dihydrodiol + Glutathione <=> 7,8-Dihydro-7-hydroxy-8-S-glutathionyl-benzo[a]pyrene + H2O (R07084, EC 2.5.1.18). Catalysed by prostaglandin-H2 D-isomerase / glutathione transferase: HPGDS; glutathione S-transferase kappa 1: GSTK1.
* Benzo[a]pyrene-7,8-dihydrodiol => Benzo[a]pyrene-7,8-dihydrodiol-9,10-oxide. Benzo[a]pyrene-7,8-dihydrodiol + NADPH + Oxygen + H+ <=> Benzo[a]pyrene-7,8-dihydrodiol-9,10-oxide + NADP+ + H2O (R07085, EC 1.14.14.1). Catalysed by cytochrome P450 family 1 subfamily B1: CYP1B1.
* 9-Hydroxybenzo[a]pyrene => 9-Hydroxybenzo[a]pyrene-4,5-oxide. 9-Hydroxybenzo[a]pyrene + NADPH + Oxygen + H+ <=> 9-Hydroxybenzo[a]pyrene-4,5-oxide + NADP+ + H2O (R07087, EC 1.14.14.1). Catalysed by cytochrome P450 family 1 subfamily B1: CYP1B1.
* Benzo[a]pyrene-4,5-oxide => 4,5-Dihydro-4-hydroxy-5-S-glutathionyl-benzo[a]pyrene. Benzo[a]pyrene-4,5-oxide + Glutathione <=> 4,5-Dihydro-4-hydroxy-5-S-glutathionyl-benzo[a]pyrene (R07083, EC 2.5.1.18). Catalysed by prostaglandin-H2 D-isomerase / glutathione transferase: HPGDS; glutathione S-transferase kappa 1: GSTK1.
* Benzo[a]pyrene => Benzo[a]pyrene-4,5-oxide + Benzo[a]pyrene-9,10-oxide + Benzo[a]pyrene-7,8-oxide. Benzo[a]pyrene + NADPH + Oxygen + H+ <=> Benzo[a]pyrene-7,8-oxide + NADP+ + H2O (R07080, EC 1.14.14.1). Catalysed by cytochrome P450 family 1 subfamily B1: CYP1B1.
* Benzo[a]pyrene => Benzo[a]pyrene-4,5-oxide + Benzo[a]pyrene-9,10-oxide + Benzo[a]pyrene-7,8-oxide. Benzo[a]pyrene + NADPH + Oxygen + H+ <=> Benzo[a]pyrene-4,5-oxide + NADP+ + H2O (R07081, EC 1.14.14.1). Catalysed by cytochrome P450 family 1 subfamily B1: CYP1B1.
* 2,2-Dichloroacetaldehyde => S-(2,2-Dichloro-1-hydroxy)ethyl glutathione. 2,2-Dichloroacetaldehyde + Glutathione <=> S-(2,2-Dichloro-1-hydroxy)ethyl glutathione (R07091, EC 2.5.1.18). Catalysed by prostaglandin-H2 D-isomerase / glutathione transferase: HPGDS; glutathione S-transferase kappa 1: GSTK1.
* 1,1-Dichloroethylene epoxide => 2-(S-Glutathionyl)acetyl chloride. 1,1-Dichloroethylene epoxide + Glutathione <=> 2-(S-Glutathionyl)acetyl chloride + Hydrochloric acid (R07092, EC 2.5.1.18). Catalysed by prostaglandin-H2 D-isomerase / glutathione transferase: HPGDS; glutathione S-transferase kappa 1: GSTK1.
* 2-(S-Glutathionyl)acetyl chloride => 2-(S-Glutathionyl)acetyl glutathione. 2-(S-Glutathionyl)acetyl chloride + Glutathione <=> 2-(S-Glutathionyl)acetyl glutathione + Hydrochloric acid (R07094, EC 2.5.1.18). Catalysed by prostaglandin-H2 D-isomerase / glutathione transferase: HPGDS; glutathione S-transferase kappa 1: GSTK1.
* Chloroacetyl chloride => S-(2-Chloroacetyl)glutathione. Chloroacetyl chloride + Glutathione <=> S-(2-Chloroacetyl)glutathione + Hydrochloric acid (R07093, EC 2.5.1.18). Catalysed by prostaglandin-H2 D-isomerase / glutathione transferase: HPGDS; glutathione S-transferase kappa 1: GSTK1.
* Chloral hydrate => Trichloroacetate. Chloral hydrate + NAD+ <=> Trichloroacetate + NADH + H+ (R07104, EC 1.2.1.5). Catalysed by aldehyde dehydrogenase (NAD(P)+): 142040459, 142040464.
* Chloral hydrate => Trichloroethanol. Chloral hydrate + NADH + H+ <=> Trichloroethanol + NAD+ + H2O (R07105, EC 1.1.1.1). Catalysed by S-(hydroxymethyl)glutathione dehydrogenase / alcohol dehydrogenase: 142032580; alcohol dehydrogenase 1/7: 142032343, 142032347.
* Trichloroethanol <=> Trichloroethanol glucuronide. Trichloroethanol + UDP-glucuronate <=> Trichloroethanol glucuronide + UDP (R07106, EC 2.4.1.17). Catalysed by glucuronosyltransferase: 142031308, 142031545, 142031597, 142033371.
* Trichloroethene => S-(1,2-Dichlorovinyl)glutathione. Trichloroethene + Glutathione <=> S-(1,2-Dichlorovinyl)glutathione + Hydrochloric acid (R07100, EC 2.5.1.18). Catalysed by prostaglandin-H2 D-isomerase / glutathione transferase: HPGDS; glutathione S-transferase kappa 1: GSTK1.
* 2-Bromoacetaldehyde => S-(Formylmethyl)glutathione. 2-Bromoacetaldehyde + Glutathione <=> S-(Formylmethyl)glutathione + Hydrobromic acid (R07116, EC 2.5.1.18). Catalysed by prostaglandin-H2 D-isomerase / glutathione transferase: HPGDS; glutathione S-transferase kappa 1: GSTK1.
* 1,2-Dibromoethane => Glutathione episulfonium ion. 1,2-Dibromoethane + Glutathione + H+ <=> Glutathione episulfonium ion + 2 Hydrobromic acid (R07113, EC 2.5.1.18). Catalysed by prostaglandin-H2 D-isomerase / glutathione transferase: HPGDS; glutathione S-transferase kappa 1: GSTK1.
* Aflatoxin B1-exo-8,9-epoxide => Aflatoxin B1exo-8,9-epoxide-GSH. Aflatoxin B1-exo-8,9-epoxide + Glutathione <=> Aflatoxin B1exo-8,9-epoxide-GSH (R09409, EC 2.5.1.18). Catalysed by prostaglandin-H2 D-isomerase / glutathione transferase: HPGDS; glutathione S-transferase kappa 1: GSTK1.
* Aflatoxin B1-exo-8,9-epoxide => Aflatoxin B1 diol. Aflatoxin B1-exo-8,9-epoxide + H2O <=> Aflatoxin B1 diol (R09410, EC 3.3.2.9). Catalysed by microsomal epoxide hydrolase: EPHX1, 142038036.
* Aflatoxin B1 dialdehyde <=> 1,2,3,4-Tetrahydro-alpha,7-dihydroxy-beta-(hydroxymethyl)-9-methoxy-3,4-dioxocyclopenta[c][1]benzopyran-6-propanal (R09412). Catalysed by aflatoxin B1 aldehyde reductase: AKR7A2 (142030954).
* 1,2,3,4-Tetrahydro-alpha,7-dihydroxy-beta-(hydroxymethyl)-9-methoxy-3,4-dioxocyclopenta[c][1]benzopyran-6-propanal <=> 6-[2,3-Dihydroxy-1-(hydroxymethyl)propyl]-1,2-dihydro-7-hydroxy-9-methoxy-cyclopenta[c][1]benzopyran-3,4-dione (R09414). Catalysed by aflatoxin B1 aldehyde reductase: AKR7A2.
* Aflatoxin B1 dialdehyde <=> alpha-(1,2-Dihydroxyethyl)-1,2,3,4-tetrahydro-7-hydroxy-9-methoxy-3,4-dioxocyclopenta[c][1]benzopyran-6-acetaldehyde (R09413). Catalysed by aflatoxin B1 aldehyde reductase: AKR7A2.
* alpha-(1,2-Dihydroxyethyl)-1,2,3,4-tetrahydro-7-hydroxy-9-methoxy-3,4-dioxocyclopenta[c][1]benzopyran-6-acetaldehyde <=> 6-[2,3-Dihydroxy-1-(hydroxymethyl)propyl]-1,2-dihydro-7-hydroxy-9-methoxy-cyclopenta[c][1]benzopyran-3,4-dione (R09415). Catalysed by aflatoxin B1 aldehyde reductase: AKR7A2.
* 7,12-Dimethylbenz[a]anthracene => 1a,11b-Dihydro-4,9-dimethylbenz[a]anthra[3,4-b]oxirene. 7,12-Dimethylbenz[a]anthracene + Oxygen + NADPH + H+ <=> 1a,11b-Dihydro-4,9-dimethylbenz[a]anthra[3,4-b]oxirene + H2O + NADP+ (R09416, EC 1.14.14.1). Catalysed by cytochrome P450 family 1 subfamily B1: CYP1B1.
* 1a,11b-Dihydro-4,9-dimethylbenz[a]anthra[3,4-b]oxirene => trans-3,4-Dihydro-3,4-dihydroxy-7,12-dimethylbenz[a]anthracene. 1a,11b-Dihydro-4,9-dimethylbenz[a]anthra[3,4-b]oxirene + H2O <=> trans-3,4-Dihydro-3,4-dihydroxy-7,12-dimethylbenz[a]anthracene (R09417, EC 3.3.2.9). Catalysed by microsomal epoxide hydrolase: EPHX1, 142038036.
* trans-3,4-Dihydro-3,4-dihydroxy-7,12-dimethylbenz[a]anthracene => (1aalpha,2beta,3alpha,11calpha)-1a,2,3,11c-Tetrahydro-6,11-dimethylbenzo[6,7]phenanthro[3,4-b]oxirene-2,3-diol. trans-3,4-Dihydro-3,4-dihydroxy-7,12-dimethylbenz[a]anthracene + Oxygen + NADPH + H+ <=> (1aalpha,2beta,3alpha,11calpha)-1a,2,3,11c-Tetrahydro-6,11-dimethylbenzo[6,7]phenanthro[3,4-b]oxirene-2,3-diol + H2O + NADP+ (R09418, EC 1.14.14.1). Catalysed by cytochrome P450 family 1 subfamily B1: CYP1B1.
* 4-(N-Nitrosomethylamino)-1-(3-pyridyl)-1-butanone => 4-(Methylnitrosamino)-1-(3-pyridyl)-1-butanol. 4-(N-Nitrosomethylamino)-1-(3-pyridyl)-1-butanone + NADPH + H+ <=> 4-(Methylnitrosamino)-1-(3-pyridyl)-1-butanol + NADP+ (R09420, EC 1.1.1.184). Catalysed by carbonyl reductase 1: 142033642.
* Links 4-(Methylnitrosamino)-1-(3-pyridyl)-1-butanol and 4-(Methylnitrosamino)-1-(3-pyridyl)-1-butanol glucuronide. 4-(Methylnitrosamino)-1-(3-pyridyl)-1-butanol + UDP-glucuronate <=> 4-(Methylnitrosamino)-1-(3-pyridyl)-1-butanol glucuronide + UDP (R09426, EC 2.4.1.17). Catalysed by glucuronosyltransferase: 142031308, 142031545, 142031597, 142033371.
* Links 4-(Methylnitrosamino)-1-(3-pyridyl)-1-butanol and NNAL-N-glucuronide. 4-(Methylnitrosamino)-1-(3-pyridyl)-1-butanol + UDP-glucuronate <=> NNAL-N-glucuronide + UDP (R09427, EC 2.4.1.17). Catalysed by glucuronosyltransferase: 142031308, 142031545, 142031597, 142033371.
* 7,12-Dimethylbenz[a]anthracene => 7,12-Dimethylbenz[a]anthracene 5,6-oxide. 7,12-Dimethylbenz[a]anthracene + Oxygen + NADPH + H+ <=> 7,12-Dimethylbenz[a]anthracene 5,6-oxide + H2O + NADP+ (R09442, EC 1.14.14.1). Catalysed by cytochrome P450 family 1 subfamily B1: CYP1B1.
* 7,12-Dimethylbenz[a]anthracene 5,6-oxide => trans-5,6-Dihydro-5,6-dihydroxy-7,12-dimethylbenz[a]anthracene. 7,12-Dimethylbenz[a]anthracene 5,6-oxide + H2O <=> trans-5,6-Dihydro-5,6-dihydroxy-7,12-dimethylbenz[a]anthracene (R09443, EC 3.3.2.9). Catalysed by microsomal epoxide hydrolase: EPHX1, 142038036.

Name of this pathway: Metabolism of xenobiotics by cytochrome P450 - Buteo buteo (common buzzard)
KEGG pathway bbut00980
Class: Metabolism > Xenobiotics biodegradation and metabolism
